A KEGG organism pathway
Organism: Candidatus Thiothrix sulfatifontis (Prokaryotes > Bacteria > other Gammaproteobacteria > Thiothrix)
Projected from a reference pathway through KEGG orthologs, so not all of it need apply to this organism.
Only part of this genome's gene assignments is listed here.

## Reaction sequence 1 (genes listed for only part of it)
1) L-Glutamate => L-Glutamyl-tRNA(Glu). tRNA(Glu) + L-Glutamate + ATP <=> L-Glutamyl-tRNA(Glu) + Diphosphate + AMP (R05578, EC 6.1.1.17). Catalysed by glutamyl-tRNA synthetase: gltX (L3K52_16135).
2) L-Glutamyl-tRNA(Glu) => (S)-4-Amino-5-oxopentanoate. L-Glutamyl-tRNA(Glu) + NADPH + H+ <=> (S)-4-Amino-5-oxopentanoate + tRNA(Glu) + NADP+ (R04109, EC 1.2.1.70). Catalysed by glutamyl-tRNA reductase: hemA (L3K52_16420).
3) (S)-4-Amino-5-oxopentanoate => 5-Aminolevulinate. 5-Aminolevulinate <=> (S)-4-Amino-5-oxopentanoate (R02272, EC 5.4.3.8). Catalysed by glutamate-1-semialdehyde 2,1-aminomutase: hemL (L3K52_04675).
4) 5-Aminolevulinate => Porphobilinogen. 2 5-Aminolevulinate <=> Porphobilinogen + 2 H2O (R00036, EC 4.2.1.24). Catalysed by porphobilinogen synthase: hemB (L3K52_11335).
5) Porphobilinogen => Hydroxymethylbilane. 4 Porphobilinogen + H2O <=> Hydroxymethylbilane + 4 Ammonia (R00084, EC 2.5.1.61). Catalysed by hydroxymethylbilane synthase: hemC (L3K52_03095).
6) Hydroxymethylbilane => Uroporphyrinogen III. Reaction R03165.
7) Uroporphyrinogen III => Coproporphyrinogen III. Uroporphyrinogen III <=> Coproporphyrinogen III + 4 CO2 (R03197, EC 4.1.1.37). Catalysed by uroporphyrinogen decarboxylase: hemE (L3K52_08390).
8) Coproporphyrinogen III => Protoporphyrinogen IX. Coproporphyrinogen III + Oxygen <=> Protoporphyrinogen IX + 2 CO2 + 2 H2O (R03220, EC 1.3.3.3). Catalysed by coproporphyrinogen III oxidase: hemF (L3K52_03075). Alternatively: Coproporphyrinogen III + 2 S-Adenosyl-L-methionine <=> Protoporphyrinogen IX + 2 CO2 + 2 L-Methionine + 2 5'-Deoxyadenosine (R06895, EC 1.3.98.3). Catalysed by oxygen-independent coproporphyrinogen III oxidase: hemN (L3K52_17035).
9) Protoporphyrinogen IX => Protoporphyrin. Reaction R03222 or R09489 or R12605.
10) Protoporphyrin => Heme. Protoporphyrin + Fe2+ <=> Heme + 2 H+ (R00310, EC 4.98.1.1). Catalysed by protoporphyrin/coproporphyrin ferrochelatase: hemH (L3K52_07430).

## Reaction sequence 2 (genes listed for only part of it)
1) Cob(II)yrinate a,c diamide => Adenosyl cobyrinate a,c diamide. 2 ATP + 2 Cob(II)yrinate a,c diamide + [Reduced NADPH---hemoprotein reductase] <=> 2 Triphosphate + 2 Adenosyl cobyrinate a,c diamide + [Oxidized NADPH---hemoprotein reductase] (R12184, EC 2.5.1.17). Catalysed by cob(I)alamin adenosyltransferase: cobO (L3K52_03235).
2) Adenosyl cobyrinate a,c diamide => Adenosyl cobyrinate hexaamide. Adenosyl cobyrinate a,c diamide + 4 L-Glutamine + 4 ATP + 4 H2O <=> Adenosyl cobyrinate hexaamide + 4 L-Glutamate + 4 Orthophosphate + 4 ADP (R05225, EC 6.3.5.10). Catalysed by adenosylcobyric acid synthase: L3K52_00335.
3) Adenosyl cobyrinate hexaamide => Adenosyl cobinamide. ATP + Adenosyl cobyrinate hexaamide + (R)-1-Aminopropan-2-ol <=> ADP + Orthophosphate + Adenosyl cobinamide (R07302, EC 6.3.1.10). Catalysed by cobalamin biosynthesis protein CobC: cobD (L3K52_00330); adenosylcobinamide-phosphate synthase: cbiB (L3K52_00325).
4) Adenosyl cobinamide => Adenosyl cobinamide phosphate. Adenosyl cobinamide + ATP <=> Adenosyl cobinamide phosphate + ADP (R05221, EC 2.7.1.156). Catalysed by adenosylcobinamide kinase / adenosylcobinamide-phosphate guanylyltransferase: cobU (L3K52_00350), cobU (L3K52_03290). Alternatively: Adenosyl cobinamide + GTP <=> Adenosyl cobinamide phosphate + GDP (R06558, EC 2.7.1.156). Catalysed by adenosylcobinamide kinase / adenosylcobinamide-phosphate guanylyltransferase: cobU.
- Alternative to steps 3-4: Adenosyl cobyrinate hexaamide => Adenosyl cobinamide phosphate. Adenosyl cobyrinate hexaamide + D-1-Aminopropan-2-ol O-phosphate + ATP <=> Adenosyl cobinamide phosphate + ADP + Orthophosphate (R06529, EC 6.3.1.10). Catalysed by cobalamin biosynthesis protein CobC: cobD; adenosylcobinamide-phosphate synthase: cbiB.
5) Adenosyl cobinamide phosphate => Adenosine-GDP-cobinamide. Adenosyl cobinamide phosphate + GTP <=> Adenosine-GDP-cobinamide + Diphosphate (R05222, EC 2.7.7.62). Catalysed by adenosylcobinamide kinase / adenosylcobinamide-phosphate guanylyltransferase: cobU.
6) New starting compound: Dimethylbenzimidazole => N1-(5-Phospho-alpha-D-ribosyl)-5,6-dimethylbenzimidazole. Nicotinate D-ribonucleotide + Dimethylbenzimidazole <=> Nicotinate + N1-(5-Phospho-alpha-D-ribosyl)-5,6-dimethylbenzimidazole + H+ (R04148, EC 2.4.2.21). Catalysed by nicotinate-nucleotide--dimethylbenzimidazole phosphoribosyltransferase: cobT (L3K52_00345), cobT (L3K52_03285).
7) N1-(5-Phospho-alpha-D-ribosyl)-5,6-dimethylbenzimidazole => alpha-Ribazole. Reaction R04594.
8) Adenosine-GDP-cobinamide + alpha-Ribazole => Cobamide coenzyme. Reaction R05223.

## Reaction sequence 3 (genes listed for only part of it)
1) L-Glutamyl-tRNA(Glu) => (S)-4-Amino-5-oxopentanoate. Reaction R04109 (hemA), as in step 2 of reaction sequence 1.
2) (S)-4-Amino-5-oxopentanoate => 5-Aminolevulinate. Reaction R02272 (hemL), as in step 3 of reaction sequence 1.
3) 5-Aminolevulinate => Porphobilinogen. Reaction R00036 (hemB), as in step 4 of reaction sequence 1.
4) Porphobilinogen => Hydroxymethylbilane. Reaction R00084 (hemC), as in step 5 of reaction sequence 1.
5) Hydroxymethylbilane => Uroporphyrinogen III. Reaction R03165.
6) Uroporphyrinogen III => Precorrin 2. 2 S-Adenosyl-L-methionine + Uroporphyrinogen III <=> 2 S-Adenosyl-L-homocysteine + Precorrin 2 (R03194, EC 2.1.1.107). Catalysed by uroporphyrin-III C-methyltransferase / precorrin-2 dehydrogenase / sirohydrochlorin ferrochelatase: cysG (L3K52_11630).
7) Precorrin 2 => Sirohydrochlorin. Precorrin 2 + NAD+ <=> Sirohydrochlorin + NADH + H+ (R03947, EC 1.3.1.76). Catalysed by uroporphyrin-III C-methyltransferase / precorrin-2 dehydrogenase / sirohydrochlorin ferrochelatase: cysG.
8) Sirohydrochlorin => Siroheme. Siroheme + 2 H+ <=> Fe2+ + Sirohydrochlorin (R02864, EC 4.99.1.4). Catalysed by uroporphyrin-III C-methyltransferase / precorrin-2 dehydrogenase / sirohydrochlorin ferrochelatase: cysG.

## Further reactions
- Cobyrinate => Cob(II)yrinate a,c diamide. Cobyrinate + 2 L-Glutamine + 2 ATP + 2 H2O <=> Cob(II)yrinate a,c diamide + 2 L-Glutamate + 2 ADP + 2 Orthophosphate (R05815, EC 6.3.5.11). Catalysed by cobyrinic acid a,c-diamide synthase: cobB (L3K52_11740).
- Hydrogenobyrinate => Hydrogenobyrinate a,c diamide. Hydrogenobyrinate + 2 L-Glutamine + 2 ATP + 2 H2O <=> Hydrogenobyrinate a,c diamide + 2 Orthophosphate + 2 L-Glutamate + 2 ADP (R05224, EC 6.3.5.9). Catalysed by cobyrinic acid a,c-diamide synthase: cobB.
- Coproporphyrin III => Fe-coproporphyrin III. Fe-coproporphyrin III + 2 H+ <=> Coproporphyrin III + Fe2+ (R11329, EC 4.99.1.9). Catalysed by protoporphyrin/coproporphyrin ferrochelatase: hemH.
- Cob(I)yrinate a,c diamide => Adenosyl cobyrinate a,c diamide. Cob(I)yrinate a,c diamide + ATP <=> Adenosyl cobyrinate a,c diamide + Triphosphate (R05220, EC 2.5.1.17). Catalysed by cob(I)alamin adenosyltransferase: cobO.
- Uroporphyrinogen I => Coproporphyrinogen I. Uroporphyrinogen I <=> Coproporphyrinogen I + 4 CO2 (R04972, EC 4.1.1.37). Catalysed by uroporphyrinogen decarboxylase: hemE.
- Fe2+ => Fe3+. Oxygen + 4 Fe2+ + 4 H+ <=> 4 Fe3+ + 2 H2O (R00078, EC 1.16.3.1). Catalysed by bacterioferritin: bfr (L3K52_09220), bfr (L3K52_09225).
- Heme => Heme O. Heme + H2O + trans,trans-Farnesyl diphosphate <=> Heme O + Diphosphate (R07411, EC 2.5.1.141). Catalysed by heme o synthase: cyoE (L3K52_00155).
- Cob(I)alamin => Cobamide coenzyme. ATP + Cob(I)alamin <=> Triphosphate + Cobamide coenzyme (R01492, EC 2.5.1.17). Catalysed by cob(I)alamin adenosyltransferase: cobO.
- Cobinamide => Adenosyl cobinamide. ATP + Cobinamide <=> Triphosphate + Adenosyl cobinamide (R07268, EC 2.5.1.17). Catalysed by cob(I)alamin adenosyltransferase: cobO.

This pathway is Porphyrin metabolism - Candidatus Thiothrix sulfatifontis.
KEGG pathway tsj00860
Class: Metabolism > Metabolism of cofactors and vitamins

Porphyrins are a group of chemical compounds with the backbone ring structure consisting of four linked pyrrole units. Metal complexes of porphyrins, as well as those of corrinoids with the one-carbon shorter ring structure, play important biological roles. They include iron-containing heme, magnesium-containing chlorophyll, nickel-containing coenzyme F430 and cobalt-containing cobamide (such as vitamin B12 coenzyme) as shown in this map.

## Modules complete in this genome
- Heme biosynthesis, plants and bacteria, glutamate => heme (M00121)
- Cobalamin biosynthesis, cobyrinate a,c-diamide => cobalamin (M00122)
